A KEGG organism pathway
Organism: Ochotona princeps (American pika) (Eukaryotes > Animals > Mammals > Lagomorpha)
Derived from the reference map by orthology, which does not show that the pathway is active here.

[Interactions and regulation (reference wiring, genes placed by orthology)]
  Cholic acid/Chenodeoxycholate/Taurocholate binds NR1H4.
  NR1H4 binds RXRA.
  NR1H4 induces expression of NR0B2, ABCB11 and ABCC2.
  NR0B2 represses expression of 101535440 [CYP7A1], SLCO1A2/SLCO1B3 and SLC10A1.
  NR1H4 induces expression of ABCB4 and the complex of SLC51A + SLC51B.
  SCT activates SCTR.
  SCTR activates 101526074 [GNAS].
  101526074 [GNAS] activates ADCY1 group (ADCY1, ADCY2, ADCY3, ADCY4, ADCY5, ADCY6, ADCY7, ADCY8, ADCY9).
  ADCY1 group activates 3',5'-Cyclic AMP.
  3',5'-Cyclic AMP activates PRKACA/PRKACB/101525119 [PKA].
  PRKACA/PRKACB/101525119 [PKA] activates CFTR.

[Genes]
  HMGCR (101520422): 3-hydroxy-3-methylglutaryl-Coenzyme A reductase isoform X1 [K00021; EC 1.1.1.34]
  101535440: cytochrome P450 7A1 [K00489; EC 1.14.14.23]
  BAAT (101519913): bile acid-CoA:amino acid N-acyltransferase [K00659; EC 2.3.1.65, 3.1.2.27, 3.1.2.2]
  101518979: UDP-glucuronosyltransferase 1A9-like [K00699; EC 2.4.1.17]
  101519225: UDP-glucuronosyltransferase 1A9-like [K00699; EC 2.4.1.17]
  101521271: UDP-glucuronosyltransferase 2B16-like [K00699; EC 2.4.1.17]
  101521755: UDP-glucuronosyltransferase 2B13-like [K00699; EC 2.4.1.17]
  101525627: UDP-glucuronosyltransferase 2A2 isoform X1 [K00699; EC 2.4.1.17]
  101526359: UDP-glucuronosyltransferase 2B14-like isoform X1 [K00699; EC 2.4.1.17]
  101526841: UDP-glucuronosyltransferase 2B14-like isoform X1 [K00699; EC 2.4.1.17]
  101527092: UDP-glucuronosyltransferase 2B14-like isoform X3 [K00699; EC 2.4.1.17]
  101527508: UDP-glucuronosyltransferase 2B16-like isoform X1 [K00699; EC 2.4.1.17]
  101527754: UDP-glucuronosyltransferase 2B17 [K00699; EC 2.4.1.17]
  101528265: UDP-glucuronosyltransferase 2B16-like [K00699; EC 2.4.1.17]
  101528508: UDP-glucuronosyltransferase 2B15 isoform X1 [K00699; EC 2.4.1.17]
  101528743: UDP-glucuronosyltransferase 2B13-like isoform X1 [K00699; EC 2.4.1.17]
  101533137: UDP-glucuronosyltransferase 1A1 [K00699; EC 2.4.1.17]
  118759004: UDP-glucuronosyltransferase 2B16-like [K00699; EC 2.4.1.17]
  118759009: UDP-glucuronosyltransferase 2B31-like [K00699; EC 2.4.1.17]
  EPHX1 (101530165): epoxide hydrolase 1 [K01253; EC 3.3.2.9]
  ATP1A1 (101525499): sodium/potassium-transporting ATPase subunit alpha-1 isoform X1 [K01539; EC 7.2.2.13]
  ATP1A3 (101527265): sodium/potassium-transporting ATPase subunit alpha-3 isoform X1 [K01539; EC 7.2.2.13]
  ATP1A2 (101529459): sodium/potassium-transporting ATPase subunit alpha-2 isoform X1 [K01539; EC 7.2.2.13]
  101529874: sodium/potassium-transporting ATPase subunit alpha-4 [K01539; EC 7.2.2.13]
  ATP1B3 (101519981): sodium/potassium-transporting ATPase subunit beta-3 [K01540]
  ATP1B4 (101526976): protein ATP1B4 isoform X1 [K01540]
  ATP1B2 (101528092): sodium/potassium-transporting ATPase subunit beta-2 [K01540]
  ATP1B1 (101531594): sodium/potassium-transporting ATPase subunit beta-1 [K01540]
  SLCO1A2 (101530394): solute carrier organic anion transporter family, member 1A [K03460]
  PRKACA (101516221): cAMP-dependent protein kinase catalytic subunit alpha [K04345; EC 2.7.11.11]
  101525119: cAMP-dependent protein kinase catalytic subunit alpha-like [K04345; EC 2.7.11.11]
  PRKACB (101534210): cAMP-dependent protein kinase catalytic subunit beta isoform X1 [K04345; EC 2.7.11.11]
  SCTR (101516436): secretin receptor [K04588]
  101526074: neuroendocrine secretory protein 55-like [K04632]
  KCNN2 (101527560): small conductance calcium-activated potassium channel protein 2 [K04943]
  CFTR (101535310): cystic fibrosis transmembrane conductance regulator [K05031; EC 5.6.1.6]
  SLCO1B3 (101530134): solute carrier organic anion transporter family, member 1B [K05043]
  SCT (118760747): secretin [K05263]
  ABCB1 (101525655): ATP-dependent translocase ABCB1 isoform X1 [K05658; EC 7.6.2.2]
  ABCB4 (101536241): phosphatidylcholine translocator ABCB4 [K05659; EC 7.6.2.2]
  ABCB11 (101536298): bile salt export pump [K05664]
  ABCC2 (101515999): ATP-binding cassette, subfamily C (CFTR/MRP), member 2 [K05666]
  ABCC3 (101523060): ATP-binding cassette, subfamily C (CFTR/MRP), member 3 [K05667]
  ABCC4 (101517777): multidrug resistance-associated protein 4 isoform X1 [K05673]
  ABCG2 (101521332): broad substrate specificity ATP-binding cassette transporter ABCG2 [K05681]
  ABCG5 (101534611): ATP-binding cassette, subfamily G (WHITE), member 5 (sterolin 1) [K05683]
  ABCG8 (101517555): ATP-binding cassette, subfamily G (WHITE), member 8 (sterolin 2) [K05684]
  SLC9A1 (101536442): sodium/hydrogen exchanger 1 isoform X1 [K05742]
  101527923: LOW QUALITY PROTEIN: solute carrier family 2, facilitated glucose transporter member 1-like [K07299]
  SLC2A1 (101534006): solute carrier family 2, facilitated glucose transporter member 1 [K07299]
  ADCY1 (101533323): adenylate cyclase type 1 [K08041; EC 4.6.1.1]
  ADCY2 (101528674): adenylate cyclase type 2 [K08042; EC 4.6.1.1]
  ADCY3 (101529277): adenylate cyclase type 3 isoform X1 [K08043; EC 4.6.1.1]
  ADCY4 (101527552): adenylate cyclase type 4 isoform X2 [K08044; EC 4.6.1.1]
  ADCY5 (101526286): adenylate cyclase type 5 [K08045; EC 4.6.1.1]
  ADCY6 (101528764): adenylate cyclase type 6 isoform X1 [K08046; EC 4.6.1.1]
  ADCY7 (101519430): adenylate cyclase type 7 [K08047; EC 4.6.1.1]
  ADCY8 (101523667): adenylate cyclase type 8 isoform X1 [K08048; EC 4.6.1.1]
  ADCY9 (101517485): adenylate cyclase type 9 [K08049; EC 4.6.1.1]
  SLC22A1 (101516946): MFS transporter, OCT family, solute carrier family 22 (organic cation transporter), member 1 [K08198]
  SLC22A7 (101520517): MFS transporter, OCT family, solute carrier family 22 (organic anion transporter), member 7 [K08204]
  SLC22A8 (101518424): MFS transporter, OCT family, solute carrier family 22 (organic anion transporter), member 8 [K08205]
  RXRA (101530642): retinoic acid receptor RXR-alpha isoform X2 [K08524]
  NR1H4 (101530384): farnesoid X receptor [K08537]
  NR0B2 (101516684): nuclear receptor subfamily 0 group B member 2 [K08563]
  SLC27A5 (101527096): bile acyl-CoA synthetase isoform X1 [K08748; EC 6.2.1.7]
  AQP1 (101531500): aquaporin-1 [K09864]
  AQP4 (101523826): aquaporin-4 [K09866]
  AQP8 (101529371): aquaporin-8 [K09869]
  AQP9 (101531306): aquaporin-9 [K09877]
  SULT2A1 (101532090): bile salt sulfotransferase [K11822; EC 2.8.2.14]
  SLC9A3 (101516872): sodium/hydrogen exchanger 3 [K12040]
  LDLR (101522903): low-density lipoprotein receptor [K12473]
  SLC4A4 (101523080): electrogenic sodium bicarbonate cotransporter 1 isoform X1 [K13575]
  SLC4A2 (101519388): solute carrier family 4 (anion exchanger), member 2 [K13855]
  SLC4A5 (101534002): electrogenic sodium bicarbonate cotransporter 4 isoform X1 [K13857]
  SCARB1 (101518582): scavenger receptor class B member 1 [K13885]
  SLC5A1 (101528577): sodium/glucose cotransporter 1 isoform X1 [K14158]
  SLC10A1 (101519679): sodium/bile acid cotransporter [K14341]
  SLC10A2 (101530496): solute carrier family 10 (sodium/bile acid cotransporter), member 2 [K14342]
  NCEH1 (101532709): neutral cholesterol ester hydrolase 1 [K14349; EC 3.1.1.-]
  SLC51A (101523092): organic solute transporter subunit alpha [K14360]
  SLC51B (101522606): organic solute transporter subunit beta [K14361]
  CA2 (101517573): carbonic anhydrase 2 isoform X1 [K18245; EC 4.2.1.1]

This pathway is Bile secretion - Ochotona princeps (American pika).
KEGG pathway opi04976
Class: Organismal Systems > Digestive system
